Pathway: Pentose phosphate pathway - Planktothrix pseudagardhii
KEGG pathway ppsu00030
Organism: Planktothrix pseudagardhii (Prokaryotes > Bacteria > Cyanobacteriota > Planktothrix)
Projected from a reference pathway through KEGG orthologs, so not all of it need apply to this organism.
Class: Metabolism > Carbohydrate metabolism

The pentose phosphate pathway is a process of glucose turnover that produces NADPH as reducing equivalents and pentoses as essential parts of nucleotides. There are two different phases in the pathway. One is irreversible oxidative phase in which glucose-6P is converted to ribulose-5P by oxidative decarboxylation, and NADPH is generated. The other is reversible non-oxidative phase in which phosphorylated sugars are interconverted to generate xylulose-5P, ribulose-5P, and ribose-5P. Phosphoribosyl pyrophosphate (PRPP) formed from ribose-5P is an activated compound used in the biosynthesis of histidine and purine/pyrimidine nucleotides. This pathway map also shows the Entner-Doudoroff pathway where 6-P-gluconate is dehydrated and then cleaved into pyruvate and glyceraldehyde-3P.

## Pentose phosphate pathway (Pentose phosphate cycle) (module M00004, complete in this genome)
(1) beta-D-Glucose 6-phosphate => D-Glucono-1,5-lactone 6-phosphate. beta-D-Glucose 6-phosphate + NADP+ <=> D-Glucono-1,5-lactone 6-phosphate + NADPH + H+ (R02736, EC 1.1.1.363, 1.1.1.49). Catalysed by glucose-6-phosphate 1-dehydrogenase: zwf (NO713_01850). Alternatively: beta-D-Glucose 6-phosphate + NAD+ <=> D-Glucono-1,5-lactone 6-phosphate + NADH + H+ (R10907, EC 1.1.1.363). Catalysed by glucose-6-phosphate 1-dehydrogenase: zwf.
(2) D-Glucono-1,5-lactone 6-phosphate => 6-Phospho-D-gluconate. D-Glucono-1,5-lactone 6-phosphate + H2O <=> 6-Phospho-D-gluconate (R02035, EC 3.1.1.31). Catalysed by 6-phosphogluconolactonase: pgl (NO713_02911).
(3) 6-Phospho-D-gluconate => D-Ribulose 5-phosphate. 6-Phospho-D-gluconate + NADP+ <=> D-Ribulose 5-phosphate + CO2 + NADPH + H+ (R01528, EC 1.1.1.44). Catalysed by 6-phosphogluconate dehydrogenase: gnd (NO713_02719). Alternatively: 6-Phospho-D-gluconate + NAD+ <=> D-Ribulose 5-phosphate + CO2 + NADH + H+ (R10221, EC 1.1.1.343). Catalysed by 6-phosphogluconate dehydrogenase: gnd.
(4) D-Ribulose 5-phosphate <=> D-Xylulose 5-phosphate (R01529, EC 5.1.3.1). Catalysed by ribulose-phosphate 3-epimerase: rpe (NO713_02098).
(5) From the product of step 3: D-Ribulose 5-phosphate <=> D-Ribose 5-phosphate. D-Ribose 5-phosphate <=> D-Ribulose 5-phosphate (R01056, EC 5.3.1.6). Catalysed by ribose 5-phosphate isomerase A: rpiA (NO713_02445).
(6) D-Ribose 5-phosphate + D-Xylulose 5-phosphate <=> Sedoheptulose 7-phosphate + D-Glyceraldehyde 3-phosphate. Sedoheptulose 7-phosphate + D-Glyceraldehyde 3-phosphate <=> D-Ribose 5-phosphate + D-Xylulose 5-phosphate (R01641, EC 2.2.1.1). Catalysed by transketolase: tkt (NO713_01673).
(7) Sedoheptulose 7-phosphate + D-Glyceraldehyde 3-phosphate <=> D-Erythrose 4-phosphate + D-Fructose 6-phosphate (R08575, EC 2.2.1.2). Catalysed by transaldolase: tal (NO713_01179), tal (NO713_01851), tal (NO713_05559).
(8) D-Erythrose 4-phosphate + D-Xylulose 5-phosphate <=> D-Fructose 6-phosphate + D-Glyceraldehyde 3-phosphate. D-Fructose 6-phosphate + D-Glyceraldehyde 3-phosphate <=> D-Erythrose 4-phosphate + D-Xylulose 5-phosphate (R01067, EC 2.2.1.1). Catalysed by transketolase: tkt.
(9) D-Fructose 6-phosphate <=> alpha-D-Glucose 6-phosphate. alpha-D-Glucose 6-phosphate <=> D-Fructose 6-phosphate (R13199, EC 5.3.1.9). Catalysed by glucose-6-phosphate isomerase: pgi (NO713_04965).
(10) alpha-D-Glucose 6-phosphate <=> beta-D-Glucose 6-phosphate (R02739, EC 5.3.1.9). Catalysed by glucose-6-phosphate isomerase: pgi.

## Formaldehyde assimilation, ribulose monophosphate pathway (module M00345, partly present)
(1) D-Ribulose 5-phosphate + Formaldehyde <=> D-arabino-Hex-3-ulose 6-phosphate. Reaction R05338. No gene is listed for this step.
(2) D-arabino-Hex-3-ulose 6-phosphate <=> D-Fructose 6-phosphate. Reaction R05339. No gene is listed for this step.
(3) D-Fructose 6-phosphate => D-Fructose 1,6-bisphosphate. ATP + D-Fructose 6-phosphate <=> ADP + D-Fructose 1,6-bisphosphate (R00756, EC 2.7.1.11). Catalysed by ATP-dependent phosphofructokinase / diphosphate-dependent phosphofructokinase: pfkA2 (NO713_01185), pfkA1 (NO713_01762).
(4) D-Fructose 1,6-bisphosphate <=> D-Glyceraldehyde 3-phosphate. D-Fructose 1,6-bisphosphate <=> Glycerone phosphate + D-Glyceraldehyde 3-phosphate (R01068, EC 4.1.2.13). Catalysed by fructose-bisphosphate aldolase, class II: fbaA (NO713_01905).

## Further reactions
* 2-Dehydro-3-deoxy-6-phospho-D-gluconate <=> D-Glyceraldehyde 3-phosphate + Pyruvate (R05605, EC 4.1.2.14). Catalysed by 2-dehydro-3-deoxyphosphogluconate aldolase / (4S)-4-hydroxy-2-oxoglutarate aldolase: eda (NO713_04471).
* D-Ribose 5-phosphate <=> 5-Phospho-alpha-D-ribose 1-diphosphate. ATP + D-Ribose 5-phosphate <=> AMP + 5-Phospho-alpha-D-ribose 1-diphosphate (R01049, EC 2.7.6.1). Catalysed by ribose-phosphate pyrophosphokinase: prs (NO713_00793).
* D-Xylulose 5-phosphate => D-Glyceraldehyde 3-phosphate. D-Xylulose 5-phosphate + Orthophosphate <=> Acetyl phosphate + D-Glyceraldehyde 3-phosphate + H2O (R01621, EC 4.1.2.9). Catalysed by xylulose-5-phosphate/fructose-6-phosphate phosphoketolase: NO713_04047.
* D-Fructose 6-phosphate <=> D-Fructose 1,6-bisphosphate. Diphosphate + D-Fructose 6-phosphate <=> Orthophosphate + D-Fructose 1,6-bisphosphate (R00764, EC 2.7.1.90). Catalysed by ATP-dependent phosphofructokinase / diphosphate-dependent phosphofructokinase: pfkA2, pfkA1.
* D-Fructose 1,6-bisphosphate => D-Fructose 6-phosphate. D-Fructose 1,6-bisphosphate + H2O <=> D-Fructose 6-phosphate + Orthophosphate (R00762, EC 3.1.3.11). Catalysed by fructose-1,6-bisphosphatase I: fbp (NO713_01857); fructose-1,6-bisphosphatase II / sedoheptulose-1,7-bisphosphatase: NO713_04856.
* alpha-D-Glucose 6-phosphate <=> beta-D-Fructose 6-phosphate (R02740, EC 5.3.1.9). Catalysed by glucose-6-phosphate isomerase: pgi.
* D-Gluconic acid => 6-Phospho-D-gluconate. ATP + D-Gluconic acid <=> ADP + 6-Phospho-D-gluconate (R01737, EC 2.7.1.12). Catalysed by gluconokinase: NO713_05335.
* D-Glucono-1,5-lactone => D-Gluconic acid. D-Glucono-1,5-lactone + H2O <=> D-Gluconic acid (R01519, EC 3.1.1.17). Catalysed by gluconolactonase: gnl (NO713_03840).
* alpha-D-Ribose 1-phosphate <=> D-Ribose 5-phosphate (R01057, EC 5.4.2.2). Catalysed by phosphoglucomutase: pgm (NO713_05088).
* 2-Deoxy-D-ribose 5-phosphate <=> D-Glyceraldehyde 3-phosphate. 2-Deoxy-D-ribose 5-phosphate <=> D-Glyceraldehyde 3-phosphate + Acetaldehyde (R01066, EC 4.1.2.4). Catalysed by deoxyribose-phosphate aldolase: deoC (NO713_01355).

## Modules complete in this genome
* Pentose phosphate pathway (Pentose phosphate cycle) (M00004)
* PRPP biosynthesis, ribose-5P => PRPP (M00005)
* Pentose phosphate pathway, oxidative phase, glucose-6P => ribulose-5P (M00006)
* Pentose phosphate pathway, non-oxidative phase, fructose-6P => ribose-5P (M00007)
